DUMP biosynthesis in Nonomuraea solani

Class: Pyrimidine metabolism. Proteins placed by automatic annotation (unreviewed entries).

Sub-pathway: dUMP from dCTP
Step 1 of 1: dCTP deaminase (dUMP-forming) (EC 3.5.4.30). Genes: dcd (SAMN05444920_116239, A0A1H6ESX9)
  dCTP + 2 H2O = dUMP + NH4(+) + diphosphate [RHEA:19205]

Sub-pathway: dUMP from dCTP (dUTP route)
Step 2 of 2: dUTP diphosphatase (EC 3.6.1.23). Genes: dut (SAMN05444920_102755, A0A1H5ZM52)
  dUTP + H2O = dUMP + diphosphate + H(+) [RHEA:10248]
